Organism: Mola mola. Proteins placed by automatic annotation (unreviewed entries).

Member: triacylglycerol lipase (EC 3.1.1.3); hormone-sensitive lipase (EC 3.1.1.79). Genes: ENSMMOG00000015382.1 (A0A3Q3XCN0)
  a triacylglycerol + H2O = a diacylglycerol + a fatty acid + H(+) [RHEA:12044]
  1-(9Z-octadecenoyl)-glycerol + H2O = glycerol + (9Z)-octadecenoate + H(+) [RHEA:38487]
  1,2,3-tri-(9Z-octadecenoyl)-glycerol + H2O = di-(9Z)-octadecenoylglycerol + (9Z)-octadecenoate + H(+) [RHEA:38575]
  1,2-di-(9Z-octadecenoyl)-glycerol + (9Z)-octadecenoate + H(+) = 1,2,3-tri-(9Z-octadecenoyl)-glycerol + H2O [RHEA:38379]
  2-(9Z-octadecenoyl)-glycerol + H2O = glycerol + (9Z)-octadecenoate + H(+) [RHEA:38491]
  2-(5Z,8Z,11Z,14Z-eicosatetraenoyl)-glycerol + H2O = glycerol + (5Z,8Z,11Z,14Z)-eicosatetraenoate + H(+) [RHEA:26132]
  1,2-di-(9Z-octadecenoyl)-sn-glycerol + H2O = (9Z-octadecenoyl)-glycerol + (9Z)-octadecenoate + H(+) [RHEA:39935]
  a diacylglycerol + H2O = a monoacylglycerol + a fatty acid + H(+) [RHEA:32731]
  1,2-di-(9Z-octadecenoyl)-glycerol + H2O = (9Z-octadecenoyl)-glycerol + (9Z)-octadecenoate + H(+) [RHEA:38455]
  cholesteryl (9Z-octadecenoate) + H2O = cholesterol + (9Z)-octadecenoate + H(+) [RHEA:33875]
  all-trans-retinyl hexadecanoate + H2O = all-trans-retinol + hexadecanoate + H(+) [RHEA:13933]
  2,3-di-(9Z)-octadecenoyl-sn-glycerol + H2O = 2-(9Z-octadecenoyl)-glycerol + (9Z)-octadecenoate + H(+) [RHEA:38383]
  1,2-di-(9Z-octadecenoyl)-glycerol + H2O = 2-(9Z-octadecenoyl)-glycerol + (9Z)-octadecenoate + H(+) [RHEA:38659]
  a monoacylglycerol + H2O = glycerol + a fatty acid + H(+) [RHEA:15245]
  1-O-hexadecyl-2-acetyl-sn-glycerol + H2O = 1-O-hexadecyl-sn-glycerol + acetate + H(+) [RHEA:38563]
  1,3-di-(9Z-octadecenoyl)-glycerol + H2O = 1-(9Z-octadecenoyl)-glycerol + (9Z)-octadecenoate + H(+) [RHEA:39939]
Member: triacylglycerol lipase (EC 3.1.1.3); hormone-sensitive lipase (EC 3.1.1.79). Genes: ENSMMOG00000013696.1 (A0A3Q3WZD9)
  a triacylglycerol + H2O = a diacylglycerol + a fatty acid + H(+) [RHEA:12044]
  1-(9Z-octadecenoyl)-glycerol + H2O = glycerol + (9Z)-octadecenoate + H(+) [RHEA:38487]
  1,2,3-tri-(9Z-octadecenoyl)-glycerol + H2O = di-(9Z)-octadecenoylglycerol + (9Z)-octadecenoate + H(+) [RHEA:38575]
  2-(9Z-octadecenoyl)-glycerol + H2O = glycerol + (9Z)-octadecenoate + H(+) [RHEA:38491]
  1,2-di-(9Z-octadecenoyl)-glycerol + (9Z)-octadecenoate + H(+) = 1,2,3-tri-(9Z-octadecenoyl)-glycerol + H2O [RHEA:38379]
  2-(5Z,8Z,11Z,14Z-eicosatetraenoyl)-glycerol + H2O = glycerol + (5Z,8Z,11Z,14Z)-eicosatetraenoate + H(+) [RHEA:26132]
  a monoacylglycerol + H2O = glycerol + a fatty acid + H(+) [RHEA:15245]
  1,3-di-(9Z-octadecenoyl)-glycerol + H2O = 1-(9Z-octadecenoyl)-glycerol + (9Z)-octadecenoate + H(+) [RHEA:39939]
  1-O-hexadecyl-2-acetyl-sn-glycerol + H2O = 1-O-hexadecyl-sn-glycerol + acetate + H(+) [RHEA:38563]
  cholesteryl (9Z-octadecenoate) + H2O = cholesterol + (9Z)-octadecenoate + H(+) [RHEA:33875]
  2,3-di-(9Z)-octadecenoyl-sn-glycerol + H2O = 2-(9Z-octadecenoyl)-glycerol + (9Z)-octadecenoate + H(+) [RHEA:38383]
  1,2-di-(9Z-octadecenoyl)-glycerol + H2O = 2-(9Z-octadecenoyl)-glycerol + (9Z)-octadecenoate + H(+) [RHEA:38659]
  all-trans-retinyl hexadecanoate + H2O = all-trans-retinol + hexadecanoate + H(+) [RHEA:13933]
  1,2-di-(9Z-octadecenoyl)-sn-glycerol + H2O = (9Z-octadecenoyl)-glycerol + (9Z)-octadecenoate + H(+) [RHEA:39935]
  1,2-di-(9Z-octadecenoyl)-glycerol + H2O = (9Z-octadecenoyl)-glycerol + (9Z)-octadecenoate + H(+) [RHEA:38455]
  a diacylglycerol + H2O = a monoacylglycerol + a fatty acid + H(+) [RHEA:32731]

Pathway: triacylglycerol degradation (glycerolipid metabolism) in Mola mola.
